One subsystem of AGORA2 Citrobacter rodentium ICC168, a genome-scale metabolic model of Citrobacter rodentium ICC168, version 2.01: 18 reactions and 16 genes.

- L-aspartate + H2O + O2 → Hydrogen peroxide + Ammonium + Oxaloacetate in the cytosol. L-aspartate oxidase (EC 1.4.3.16), encoded by ROD_RS12460. MetaNetX MNXR81763.
- L-aspartate + Fumarate → H+ + Iminoaspartate + Succinate in the cytosol. L-aspartate oxidase (EC 1.4.3.16), no gene assigned.
- Dihydroxyacetone phosphate + Iminoaspartate → 2 H2O + phosphate + quinolinate(2-) in the cytosol. quinolinate synthase (EC 4.1.99.-), encoded by ROD_RS03755. MetaNetX MNXR84092.
- 2 H+ + 5-Phospho-alpha-D-ribose 1-diphosphate + quinolinate(2-) → CO2 + Nicotinate D-ribonucleotide + Diphosphate in the cytosol. Nicotinate-Nucleotide Diphosphorylase (Carboxylating) (EC 2.4.2.19), encoded by ROD_RS00575. Rhea 12736; KEGG R03348; MetaNetX MNXR101980.
- ATP + H+ + Nicotinate D-ribonucleotide → Deamino-NAD+ + Diphosphate in the cytosol. Nicotinate-Nucleotide Adenylyltransferase (EC 2.7.7.1, 2.7.7.18), encoded by ROD_RS03300. Rhea 22863; KEGG R03005; MetaNetX MNXR101978.
- ATP + Deamino-NAD+ + Ammonium → AMP + H+ + NAD+ + Diphosphate in the cytosol. NAD synthase (nh3) (EC 6.3.1.5, 6.3.5.1), encoded by ROD_RS06570. Rhea 21191; KEGG R00189; MetaNetX MNXR101897.
- 5,6-Dimethylbenzimidazole + Nicotinate D-ribonucleotide → N1-(5-Phospho-alpha-D-ribosyl)-5,6-dimethylbenzimidazole + H+ + Nicotinate in the cytosol. Nicotinate-nucleotide dimethylbenzimidazole phosphoribosyltransferase (EC 2.4.2.21), encoded by ROD_RS10415. MetaNetX MNXR3837.
- H+ + Nicotinate + 5-Phospho-alpha-D-ribose 1-diphosphate → Nicotinate D-ribonucleotide + Diphosphate in the cytosol. NAPRTase (EC 2.4.2.11), encoded by ROD_RS05105. MetaNetX MNXR101910.
- H2O + Nicotinate D-ribonucleotide → Nicotinate D-ribonucleoside + phosphate in the cytosol. Nicotinate D-Ribonucleotide Phosphohydrolase (EC 3.1.3.-, 3.1.3.5), encoded by ROD_RS02710. Rhea 30938; KEGG R03346; MetaNetX MNXR102027.
- H+ + Nicotinate + alpha-D-Ribose 1-phosphate ⇌ Nicotinate D-ribonucleoside + phosphate in the cytosol. nucleotide phosphatase (EC 2.4.2.1), encoded by ROD_RS24170 or ROD_RS06310. MetaNetX MNXR3856.
- L-aspartate + O2 → Hydrogen peroxide + H+ + Iminoaspartate in the cytosol. L-aspartate oxidase (EC 1.4.3.16), encoded by ROD_RS12460. MetaNetX MNXR81767.
- ATP + NAD+ → ADP + H+ + NADP+ in the cytosol. NAD Kinase (EC 2.7.1.23), encoded by ROD_RS12685. Rhea 18632; KEGG R00104; MetaNetX MNXR101882.
- dTTP + NAD+ → dTDP + H+ + NADP+ in the cytosol. NAD kinase (dTTP) (EC 2.7.1.23), encoded by ROD_RS12685. MetaNetX MNXR94325.
- ATP + H+ + NMN → NAD+ + Diphosphate in the cytosol. nicotinamide-nucleotide adenylyltransferase (EC 2.7.7.1, 2.7.7.18), encoded by ROD_RS24200. Rhea 21363; KEGG R00137; MetaNetX MNXR95841.
- ADP + H+ + NMN → ATP + N-Ribosylnicotinamide in the cytosol. NMN phosphatase (EC 3.1.3.2), encoded by ROD_RS24200. MetaNetX MNXR4644.
- phosphate + N-Ribosylnicotinamide ⇌ H+ + Nicotinamide + alpha-D-Ribose 1-phosphate in the cytosol. Purine-Nucleoside Phosphorylase (EC 2.4.2.-, 2.4.2.1), encoded by ROD_RS24170 or ROD_RS06310. KEGG R02294; MetaNetX MNXR103048.
- H2O + Nicotinamide → Nicotinate + Ammonium in the cytosol. nicotinamidase (EC 3.5.1.19), encoded by ROD_RS06445. MetaNetX MNXR83458.
- NAD+ + NADPH ⇌ NADH + NADP+ in the cytosol. NAD(P) transhydrogenase (B-specific) (EC 1.6.1.1), encoded by ROD_RS18695 or ROD_RS07295 or ROD_RS07300. MetaNetX MNXR3771.

Genes: ROD_RS12460, ROD_RS12685, ROD_RS06570, ROD_RS05105, ROD_RS24200, ROD_RS06445, ROD_RS03300, ROD_RS10415, ROD_RS00575, ROD_RS24170, ROD_RS06310, ROD_RS02710, ROD_RS03755, ROD_RS18695, ROD_RS07295, ROD_RS07300

Subsystem: NAD metabolism